Organism: Rattus norvegicus (translated from human by orthology)
Evidence: text mining, prediction, high-throughput screens or automatic expansion of pathway diagrams; not curated as such by hand

Text-mined or predicted regulation:
- Cdk2 acts on [this gene product] [NetworKIN; PMID 17570479]
- D4A5V8 acts on [this gene product] [NetworKIN; PMID 17570479]
- Gsk3b acts on [this gene product] [NetworKIN; PMID 17570479]
- Transcription factors without a cited paper, each regulates transcription of [this gene product]: A0A0G2JXN7, A0A0G2K331, A0A0G2K7Q3, A0A8I5ZW83, A0A8I5ZY95, A0A8I6APA0, A6I0N3, A6JCE7, A6JIQ4, A6JL60, A6JX14, A6K0R2, A6KCI3, Adnp, Arid2, Arid3a, Atf3, Brf2, Cebpd, Creb3l1, Crem, Cux1, Erg, Foxk2, Foxm1, Foxp2, Gata6, Gtf2b, Hmbox1, Hsf1, Ikzf1, Irf1, Irf9, Kmt2a, Maf, Mafg, Maz, Mbd1, Mef2a, Ncoa2, Ncoa3, Nfe2, Nfic, Nr1h2, Nr2f2, Nr5a2, Pgr, Rxra, Smad5, Sox13, Sox6, Stat5b, Tbp, Tcf7l2, Tead2, Tead4, Tfap2a, Tfdp1, Yy1, Zeb2, Zfp644, Zfp658, Zkscan1, Znf143, Znf24 [ReMap, DoRothEA confidence D]; A0A8I5ZMQ8 [ENCODE-proximal, PAZAR, DoRothEA confidence D]; A6HB98, A6HTZ6, A6JL80, Fli1, Klf5, Nfkb1 [ARACNe-GTEx, ReMap, DoRothEA confidence C]; A6IXY6, A6K7B1, Ep300, Jun, Rad21 [ENCODE-proximal]; A6KC47, Foxa1, Foxp1, Hnf4a, Mitf, Tal1 [PAZAR, DoRothEA confidence D]; Jund, Myc [ENCODE-proximal, ReMap, DoRothEA confidence D]; Tfap2c [PAZAR, ReMap, DoRothEA confidence B]

Target: A6JXS1
Identifier: A6JXS1